Cytoskeleton organisation > microtubular network > microtubule Tubulin heterodimer formation > gamma-Tubulin Ring Complex (gamma-TuRC) > component GCP2
Solanum lycopersicum, MapMan bin assignment (MapMan store resource 539)

Identifier: 20.1.2.1.2
Parent bin: Cytoskeleton organisation > microtubular network > microtubule Tubulin heterodimer formation > gamma-Tubulin Ring Complex (gamma-TuRC)

Genes assigned to this bin (1):
- LOC101262474 (gamma-tubulin complex component 2)
